Momilactone biosynthesis

Organism: Amborella trichopoda
Source: Plant Reactome R-ATR-1119308; GO: diterpene phytoalexin biosynthetic process (GO:0051502)

Inferred computationally, by protein orthology, from the curated rice pathway; names of forms and residue numbers follow that pathway's proteins.

Parent pathway: Secondary metabolism

Steps, following the curated links (steps without a link are placed after those that make their inputs):

Reaction 1: geranylgeranyl diphosphate->syn-copalyl diphosphate
Reaction: geranylgeranyl diphosphate → syn-copalyl diphosphate
Location: plastid stroma
Catalysed by: GA1
Where:
  geranylgeranyl diphosphate = 2-trans,6-trans,10-trans-geranylgeranyl diphosphate
  syn-copalyl diphosphate = 5alpha,9beta,10alpha-labda-8(20),13-dien-15-yl diphosphate
Followed by: step 2

Reaction 2: syn-copalyl diphosphate->9beta-pimara-7,15-diene
Reaction: syn-copalyl diphosphate → 9beta-pimara-7,15-diene
Location: plastid stroma
Catalysed by: GA2

Reaction 3: 3beta-Hydroxy-9beta-pimara-7,15-diene-19,6beta-olide->momilactone A
Reaction: 3beta-Hydroxy-9beta-pimara-7,15-diene-19,6beta-olide → momilactone A
Location: plastid stroma
Catalysed by: Homologues of sex determination protein tasselseed-2 (LOC_OS04G10010.1)
Where:
  Homologues of sex determination protein tasselseed-2 (LOC_OS04G10010.1) = any of LOC18444509, AMTR_s00030p00243810, LOC18444511, LOC18444507

Participating genes (6): AMTR_s00030p00243810, GA1, GA2, LOC18444507, LOC18444509, LOC18444511